NAD(+) biosynthesis in Sphingomonas yantingensis

Class: Cofactor biosynthesis. Proteins placed by automatic annotation (unreviewed entries).

Sub-pathway: iminoaspartate from L-aspartate (oxidase route)
Step 1 of 1: L-aspartate oxidase (EC 1.4.3.16). Genes: FHR19_000111 (A0A7W9AM22)
  L-aspartate + O2 = iminosuccinate + H2O2 [RHEA:25876]

Sub-pathway: nicotinate D-ribonucleotide from nicotinate
Step 1 of 1: nicotinate phosphoribosyltransferase (EC 6.3.4.21). Genes: pncB (FHR19_002505, A0A7W9EJK1)
  5-phospho-alpha-D-ribose 1-diphosphate + nicotinate + ATP + H2O = nicotinate beta-D-ribonucleotide + ADP + phosphate + diphosphate [RHEA:36163]

Sub-pathway: quinolinate from iminoaspartate
Step 1 of 1: quinolinate synthase (EC 2.5.1.72). Genes: nadA (FHR19_001871, A0A7W9AQD2)
  iminosuccinate + dihydroxyacetone phosphate = quinolinate + phosphate + 2 H2O + H(+) [RHEA:25888]

Sub-pathway: nicotinate D-ribonucleotide from quinolinate
Step 1 of 1: nicotinate-nucleotide diphosphorylase (carboxylating) (EC 2.4.2.19). Genes: FHR19_002146 (A0A7W9EJN1)
  nicotinate beta-D-ribonucleotide + CO2 + diphosphate = quinolinate + 5-phospho-alpha-D-ribose 1-diphosphate + 2 H(+) [RHEA:12733]

Sub-pathway: deamido-NAD(+) from nicotinate D-ribonucleotide
Step 1 of 1: nicotinate-nucleotide adenylyltransferase (EC 2.7.7.18). Genes: nadD (FHR19_002408, A0A7W9AR58)
  nicotinate beta-D-ribonucleotide + ATP + H(+) = deamido-NAD(+) + diphosphate [RHEA:22860]

Sub-pathway: NAD(+) from deamido-NAD(+) (L-Gln route)
Step 1 of 1: NAD(+) synthase (glutamine-hydrolyzing) (EC 6.3.5.1). Genes: nadE (FHR19_002700, A0A7W9AS41)
  deamido-NAD(+) + L-glutamine + ATP + H2O = L-glutamate + AMP + diphosphate + NAD(+) + H(+) [RHEA:24384]
